MapMan bin: Solute transport > carrier-mediated transport > DMT superfamily > nucleobase cation transporter (UPS)
Species: Trochodendron aralioides
Database: MapMan bin assignment (PLAZA 5.0)
Identifier: 24.2.1.2
Parent bin: Solute transport > carrier-mediated transport > DMT superfamily

Genes assigned to this bin (4):
TAR374G0621, TAR264G0001, TAR629G0983, TAR629G0348
